Organism: Rhodoblastus SSC7, genome GCA_013693735.1 (Alphaproteobacteria); 4 of 5 orthologous groups of one pathway present.

- GcvP1, Glycine cleavage system protein P (pyridoxal-binding), N-terminal domain (COG0403; EC 1.4.4.2): HZY79_01630 (QLP96355.1, 446 aa)
- GcvP2, Glycine cleavage system protein P (pyridoxal-binding), C-terminal domain (COG1003; EC 1.4.4.2): HZY79_01635 (QLP96356.1, 517 aa)
- GcvT, Glycine cleavage system protein T (aminomethyltransferase) (COG0404; EC 2.1.2.10): HZY79_01620 (QLP98639.1, 369 aa), HZY79_05340 (QLP96934.1, 1003 aa)
- Lpd, Dihydrolipoyl dehydrogenase (COG1249; EC 1.8.1.4): HZY79_00285 (QLP96139.1, 437 aa), HZY79_00840 (QLP98624.1, 579 aa), HZY79_06450 (QLP97100.1, 467 aa), HZY79_14540 (QLP98348.1, 460 aa)
Not found in this genome: GcvH (COG0509)

Pathway or system: Glycine cleavage.
